RNA processing > pre-mRNA splicing > U12-type-intron-specific minor spliceosome > U11 small nuclear ribonucleoprotein particle (snRNP) > protein factor (U11-59K)
Lotus japonicus, MapMan bin assignment (PLAZA 5.0)

Identifier: 16.2.4.1.3
Parent bin: RNA processing > pre-mRNA splicing > U12-type-intron-specific minor spliceosome > U11 small nuclear ribonucleoprotein particle (snRNP)

Genes assigned to this bin (1):
- LjContig00310g0005517
